A KEGG organism pathway
Organism: Paenibacillus amylolyticus (Prokaryotes > Bacteria > Bacilli > Paenibacillus)
The steps and any description are KEGG's general ones. This genome's genes are matched to them by orthology.

Reactions:
  L-Selenocysteine => L-Alanine + Hydrogen selenide. L-Selenocysteine + Reduced acceptor <=> Hydrogen selenide + L-Alanine + Acceptor (R03599, EC 4.4.1.16). Catalysed by cysteine desulfurase / selenocysteine lyase: V6668_09575.
  L-Selenocysteine => L-Selenocystathionine. O-Phosphorylhomoserine + L-Selenocysteine <=> L-Selenocystathionine + Orthophosphate (R04944, EC 2.5.1.48). Catalysed by cystathionine gamma-synthase: V6668_09160.
  Selenohomocysteine => L-Selenomethionine. Selenohomocysteine + 5-Methyltetrahydropteroyltri-L-glutamate <=> L-Selenomethionine + Tetrahydropteroyltri-L-glutamate (R09365, EC 2.1.1.13, 2.1.1.14). Catalysed by 5-methyltetrahydrofolate--homocysteine methyltransferase: metH (V6668_17795); 5-methyltetrahydropteroyltriglutamate--homocysteine methyltransferase: metE (V6668_14605).
  L-Selenomethionine => Selenomethionyl-tRNA(Met). ATP + L-Selenomethionine + tRNA(Met) <=> AMP + Diphosphate + Selenomethionyl-tRNA(Met) (R04773, EC 6.1.1.10). Catalysed by methionyl-tRNA synthetase: metG (V6668_19895).
  L-Selenocysteine => L-Selenocystathionine. O-Succinyl-L-homoserine + L-Selenocysteine <=> L-Selenocystathionine + Succinate (R04946, EC 2.5.1.48). Catalysed by cystathionine gamma-synthase: V6668_09160.
  Selenite => Hydrogen selenide. Hydrogen selenide + 3 NADP+ + 3 H2O <=> Selenite + 3 NADPH + 5 H+ (R03596, EC 1.8.1.9). Catalysed by thioredoxin reductase (NADPH): trxB (V6668_00860), trxB (V6668_25655).
  Methylselenic acid => Methaneselenol. 2 NADPH + 2 H+ + Methylselenic acid <=> 2 NADP+ + 2 H2O + Methaneselenol (R09372, EC 1.8.1.9). Catalysed by thioredoxin reductase (NADPH): trxB.

This pathway is Selenocompound metabolism - Paenibacillus amylolyticus.
KEGG pathway pamy00450
Class: Metabolism > Metabolism of other amino acids
